Endocytosis - Hemicordylus capensis (graceful crag lizard)
KEGG pathway hcg04144
Organism: Hemicordylus capensis (graceful crag lizard) (Eukaryotes > Animals > Reptiles > Squamata)
The steps and any description are KEGG's general ones. This genome's genes are matched to them by orthology.
Class: Cellular Processes > Transport and catabolism

Endocytosis is a mechanism for cells to remove ligands, nutrients, and plasma membrane (PM) proteins, and lipids from the cell surface, bringing them into the cell interior. Transmembrane proteins entering through clathrin-dependent endocytosis (CDE) have sequences in their cytoplasmic domains that bind to the APs (adaptor-related protein complexes) and enable their rapid removal from the PM. In addition to APs and clathrin, there are numerous accessory proteins including dynamin. Depending on the various proteins that enter the endosome membrane, these cargoes are sorted to distinct destinations. Some cargoes, such as nutrient receptors, are recycled back to the PM. Ubiquitylated membrane proteins, such as activated growth-factor receptors, are sorted into intraluminal vesicles and eventually end up in the lysosome lumen via multivesicular endosomes (MVEs). There are distinct mechanisms of clathrin-independent endocytosis (CIE) depending upon the cargo and the cell type.

## Interactions and regulation (reference wiring, genes placed by orthology)
TGFBR1/TGFBR2/128323669 [TGFBR2] phosphorylates SMAD2/SMAD3.
The complex of SH3KBP1 + SH3GL3 group (SH3GL3, SH3GL1, SH3GL2, SH3GLB1, SH3GLB2) + CBL/CBLC/CBLB binds EGFR group (EGFR, PDGFRA, FGFR2, FGFR3, FGFR4, IGF1R).
The complex of EPN1/EPN2/EPN3 + EPS15/EPS15L1 binds EGFR group.
The complex of CLTA group (CLTA, CLTB, CLTC, CLTCL1) + AP2A2 group (AP2A2, AP2A1, AP2M1, AP2S1, 128335922 [AP2B1], 128336024 [AP2B1]) binds EHD2.
CBL group (CBL, CBLC, CBLB, NEDD4, NEDD4L, MDM2, TRAF6, RNF41, ITCH, SMURF1, SMURF2, WWP1) ubiquitinates EGFR group.
The complex of LDLRAP1/128325632 [LDLRAP1] + DAB2 binds LDLR.
The complex of GRK1 group (GRK1, GRK7, GRK3, GRK2, GRK6, GRK5, 128333867 [GRK4_5_6]) + ARRB2/ARRB1 phosphorylates CXCR4 group (CXCR4, 128329096 [CCR5], 128329097 [CCR5], 128329099 [CCR5], 128331905 [CCR5], 128328985 [CXCR2], 128329031 [CXCR2], 128339449 [CXCR2]).
RHOA/128346925 [RHOA] binds IL2RB/IL2RG.
SRC phosphorylates CAV1 group (CAV1, CAV2, 128347861 [CAV2], 128345261 [CAV3]).
EHD3 binds RBSN.
RBSN binds RAB4A and EHD1.
RAB4A binds RUFY1/RUFY2.
EHD1 binds RAB11FIP2.
RAB11FIP2 binds RAB11A/RAB11B/128337453 [RAB11A].
VPS45 binds RBSN.
CHMP5 binds VPS4B/VPS4A.
VPS4B/VPS4A binds VTA1.
CHMP7 binds CHMP4B/CHMP4A/CHMP4C.
CHMP4B/CHMP4A/CHMP4C binds PDCD6IP.
CHMP1A/CHMP1B binds the complex of VPS4B/VPS4A + VTA1 and CHMP2A/CHMP2B.
HGS binds STAM2/STAM.
MVB12B/MVB12A binds PDCD6IP.

## Genes
PIP5K1A (128337222): phosphatidylinositol 4-phosphate 5-kinase type-1 alpha isoform X1 [K00889; EC 2.7.1.68]
PIP5K1C (128343504): phosphatidylinositol 4-phosphate 5-kinase type-1 gamma isoform X1 [K00889; EC 2.7.1.68]
PIP5K1B (128346677): phosphatidylinositol 4-phosphate 5-kinase type-1 beta isoform X1 [K00889; EC 2.7.1.68]
GRK1 (128330363): rhodopsin kinase GRK1 [K00909; EC 2.7.11.14]
GRK7 (128350679): rhodopsin kinase GRK7 isoform X1 [K00909; EC 2.7.11.14]
GRK3 (128337965): beta-adrenergic receptor kinase 2 isoform X1 [K00910; EC 2.7.11.15]
GRK2 (128341001): beta-adrenergic receptor kinase 1 isoform X1 [K00910; EC 2.7.11.15]
PLD2 (128329042): phospholipase D2 isoform X1 [K01115; EC 3.1.4.4]
PLD1 (128350127): phospholipase D1 isoform X1 [K01115; EC 3.1.4.4]
DNM1 (128339014): dynamin-1 isoform X1 [K01528; EC 3.6.5.5]
HRAS (128340461): GTPase HRas isoform X1 [K02833]
TRAF6 (128341705): TNF receptor-associated factor 6 isoform X1 [K03175; EC 2.3.2.27]
128332898: heat shock cognate 71 kDa protein-like [K03283]
HSPA8 (128333731): heat shock cognate 71 kDa protein [K03283]
128337151: heat shock 70 kDa protein-like [K03283]
128337152: heat shock 70 kDa protein II-like [K03283]
128329096: C-C chemokine receptor type 5-like [K04180]
128329097: C-C chemokine receptor type 5-like [K04180]
128329099: C-C chemokine receptor type 2-like [K04180]
128331905: C-C chemokine receptor type 5-like [K04180]
CXCR4 (128341052): C-X-C chemokine receptor type 4 [K04189]
PARD3 (128329835): partitioning defective protein 3 [K04237]
EGFR (128329427): epidermal growth factor receptor isoform X1 [K04361; EC 2.7.10.1]
PDGFRA (128328379): platelet-derived growth factor receptor alpha isoform X1 [K04363; EC 2.7.10.1]
128323669: TGF-beta receptor type-2-like isoform X1 [K04388; EC 2.7.11.30]
TGFBR2 (128330376): TGF-beta receptor type-2 isoform X1 [K04388; EC 2.7.11.30]
CDC42 (128338410): cell division control protein 42 homolog isoform X1 [K04393]
ARRB2 (128329055): beta-arrestin-2 isoform X1 [K04439]
ARRB1 (128352540): beta-arrestin-1 isoform X1 [K04439]
SMAD2 (128344917): mothers against decapentaplegic homolog 2 isoform X1 [K04500]
RHOA (128345307): transforming protein RhoA [K04513]
128346925: transforming protein RhoA-like [K04513]
CLTA (128346308): clathrin light chain A isoform X1 [K04644]
CLTB (128342502): clathrin light chain B isoform X1 [K04645]
CLTC (128335836): clathrin heavy chain 1 [K04646]
CLTCL1 (128337971): clathrin heavy chain 2 isoform X1 [K04646]
TGFBR1 (128329030): TGF-beta receptor type-1 [K04674; EC 2.7.11.30]
SMURF1 (128336483): E3 ubiquitin-protein ligase SMURF1 isoform X1 [K04678; EC 2.3.2.26]
SMURF2 (128345072): E3 ubiquitin-protein ligase SMURF2 isoform X1 [K04678; EC 2.3.2.26]
ZFYVE16 (128343931): zinc finger FYVE domain-containing protein 16 isoform X1 [K04679]
ZFYVE9 (128353003): zinc finger FYVE domain-containing protein 9 isoform X1 [K04679]
STAM2 (128328691): signal transducing adapter molecule 2 isoform X1 [K04705]
STAM (128329498): signal transducing adapter molecule 1 isoform X1 [K04705]
CBL (128333589): E3 ubiquitin-protein ligase CBL isoform X1 [K04707; EC 2.3.2.27]
128328985: C-X-C chemokine receptor type 2-like [K05050]
128329031: C-X-C chemokine receptor type 2-like [K05050]
128339449: C-X-C chemokine receptor type 2-like [K05050]
IL2RB (128327445): interleukin-2 receptor subunit beta [K05069]
IL2RG (128335534): cytokine receptor common subunit gamma [K05070]
IGF1R (128334748): insulin-like growth factor 1 receptor isoform X1 [K05087; EC 2.7.10.1]
FGFR2 (128350094): fibroblast growth factor receptor 2 isoform X1 [K05093; EC 2.7.10.1]
FGFR3 (128350194): fibroblast growth factor receptor 3 isoform X1 [K05094; EC 2.7.10.1]
FGFR4 (128346848): fibroblast growth factor receptor 4 isoform X1 [K05095; EC 2.7.10.1]
ITCH (128322438): E3 ubiquitin-protein ligase Itchy homolog [K05632; EC 2.3.2.26]
WWP1 (128322910): NEDD4-like E3 ubiquitin-protein ligase WWP1 isoform X1 [K05633; EC 2.3.2.26]
SRC (128323716): proto-oncogene tyrosine-protein kinase Src isoform X1 [K05704; EC 2.7.10.2]
GIT1 (128336006): ARF GTPase-activating protein GIT1 isoform X1 [K05737]
ARPC5 (128323119): actin-related protein 2/3 complex subunit 5 [K05754]
ARPC5L (128339104): actin-related protein 2/3 complex subunit 5-like protein isoform X1 [K05754]
ARPC4 (128347247): actin-related protein 2/3 complex subunit 4 isoform X1 [K05755]
ARPC3 (128337893): actin-related protein 2/3 complex subunit 3 [K05756]
ARPC1B (128336549): actin-related protein 2/3 complex subunit 1B [K05757]
ARPC1A (128336675): actin-related protein 2/3 complex subunit 1A [K05757]
ARPC2 (128326225): actin-related protein 2/3 complex subunit 2 isoform X1 [K05758]
PRKCI (128351598): protein kinase C iota type [K06069; EC 2.7.11.13]
PARD6G (128322271): partitioning defective protein 6 [K06093]
PARD6B (128325258): partitioning defective protein 6 [K06093]
PARD6A (128334290): partitioning defective protein 6 [K06093]
CAV1 (128327341): caveolin-1 isoform X1 [K06278]
TFRC (128350885): transferrin receptor protein 1 isoform X1 [K06503]
IGF2R (128344535): cation-independent mannose-6-phosphate receptor [K06564]
MDM2 (128327319): E3 ubiquitin-protein ligase Mdm2 isoform X1 [K06643; EC 2.3.2.27]
128341653: DLA class I histocompatibility antigen, A9\/A9 alpha chain-like [K06751]
128342313: class I histocompatibility antigen, F10 alpha chain-like [K06751]
128342319: class I histocompatibility antigen, F10 alpha chain-like [K06751]
128342323: class I histocompatibility antigen, F10 alpha chain-like [K06751]
128342324: class I histocompatibility antigen, F10 alpha chain-like [K06751]
128343240: H-2 class I histocompatibility antigen, Q9 alpha chain-like isoform X1 [K06751]
128343815: class I histocompatibility antigen, F10 alpha chain-like [K06751]
128343836: major histocompatibility complex class I-related gene protein-like [K06751]
128344060: H-2 class I histocompatibility antigen, Q9 alpha chain-like isoform X1 [K06751]
128344061: H-2 class I histocompatibility antigen, Q9 alpha chain-like [K06751]
128344062: class I histocompatibility antigen, F10 alpha chain-like [K06751]
128344286: H-2 class I histocompatibility antigen, Q9 alpha chain-like [K06751]
128347522: class I histocompatibility antigen, F10 alpha chain-like isoform X1 [K06751]
128347538: class I histocompatibility antigen, F10 alpha chain-like isoform X1 [K06751]
128347539: class I histocompatibility antigen, F10 alpha chain-like isoform X1 [K06751]
128329492: ras-related protein Rab-35-like [K07876]
RAB35 (128338066): ras-related protein Rab-35 [K07876]
RAB4A (128345891): ras-related protein Rab-4A [K07879]
RAB5A (128330789): ras-related protein Rab-5A [K07887]
RAB5B (128342991): ras-related protein Rab-5B [K07888]
RAB5C (128329998): ras-related protein Rab-5C [K07889]
RAB22A (128321981): ras-related protein Rab-22A isoform X1 [K07891]
RAB31 (128323803): ras-related protein Rab-31 [K07891]
128341928: ras-related protein Rab-7a-like isoform X1 [K07897; EC 3.6.5.2]
RAB7A (128342954): ras-related protein Rab-7a [K07897; EC 3.6.5.2]
RAB8A (128346933): ras-related protein Rab-8A isoform X1 [K07901]
128323526: ras-related protein Rab-10-like [K07903]
RAB10 (128325170): ras-related protein Rab-10 [K07903]
RAB11A (128335078): ras-related protein Rab-11A [K07904]
128337453: ras-related protein Rab-11A-like [K07904]
RAB11B (128342343): ras-related protein Rab-11B isoform X1 [K07905]
ARF1 (128330373): ADP-ribosylation factor 1 [K07937]
ARF3 (128342224): ADP-ribosylation factor 3 [K07938]
ARF4 (128345834): ADP-ribosylation factor 4 [K07939]
128333156: ADP-ribosylation factor 6-like [K07941]
ARF6 (128339768): ADP-ribosylation factor 6 isoform X1 [K07941]
128333867: G protein-coupled receptor kinase 5-like isoform X1 [K08291; EC 2.7.11.16]
GRK6 (128346402): G protein-coupled receptor kinase 6 isoform X1 [K08291; EC 2.7.11.16]
GRK5 (128350723): G protein-coupled receptor kinase 5 isoform X1 [K08291; EC 2.7.11.16]
DNAJC6 (128324452): putative tyrosine-protein phosphatase auxilin isoform X1 [K09526]
128335181: protein PML-like isoform X1 [K10054; EC 2.3.2.-]
CAPZA1 (128322839): F-actin-capping protein subunit alpha-1 [K10364]
CAPZA2 (128326158): F-actin-capping protein subunit alpha-2 [K10364]
CAPZA3 (128328329): F-actin-capping protein subunit alpha-3 isoform X1 [K10364]
128335025: F-actin-capping protein subunit alpha-2-like [K10364]
CAPZB (128338350): F-actin-capping protein subunit beta isoform X1 [K10365]
KIF5C (128328035): kinesin heavy chain [K10396; EC 5.6.1.3]
KIF5B (128329937): kinesin-1 heavy chain [K10396; EC 5.6.1.3]
KIF5A (128345132): kinesin heavy chain isoform X1 [K10396; EC 5.6.1.3]
NEDD4 (128334944): E3 ubiquitin-protein ligase NEDD4 isoform X1 [K10591; EC 2.3.2.26]
SH3GL3 (128334763): endophilin-A3 isoform X1 [K11247]
SH3GL1 (128344797): endophilin-A2 isoform X1 [K11247]
SH3GL2 (128345973): endophilin-A1 isoform X1 [K11247]
SH3GLB1 (128322607): endophilin-B1 isoform X1 [K11248]
AP2A2 (128323075): AP-2 complex subunit alpha-2 isoform X1 [K11824]
AP2A1 (128329522): AP-2 complex subunit alpha-1 isoform X1 [K11824]
128335922: AP-1 complex subunit beta-1 [K11825]
128336024: AP-1 complex subunit beta-1-like [K11825]
AP2M1 (128350235): AP-2 complex subunit mu [K11826]
AP2S1 (128333091): AP-2 complex subunit sigma [K11827]
USP8 (128335188): ubiquitin carboxyl-terminal hydrolase 8 isoform X1 [K11839; EC 3.4.19.12]
STAMBP (128333991): STAM-binding protein [K11866; EC 3.4.19.12]
RNF41 (128342893): E3 ubiquitin-protein ligase NRDP1 isoform X1 [K11981; EC 2.3.2.27]
HGS (128347119): hepatocyte growth factor-regulated tyrosine kinase substrate isoform X1 [K12182]
TSG101 (128341037): tumor susceptibility gene 101 protein [K12183]
VPS28 (128324847): vacuolar protein sorting-associated protein 28 homolog [K12184]
128331357: vacuolar protein sorting-associated protein 28 homolog [K12184]
VPS37A (128325745): vacuolar protein sorting-associated protein 37A [K12185]
VPS37D (128335821): vacuolar protein sorting-associated protein 37D [K12185]
VPS37B (128338045): vacuolar protein sorting-associated protein 37B [K12185]
VPS37C (128338586): vacuolar protein sorting-associated protein 37C [K12185]
MVB12B (128338867): multivesicular body subunit 12B isoform X1 [K12186]
MVB12A (128342906): multivesicular body subunit 12A [K12186]
SNF8 (128331906): vacuolar-sorting protein SNF8 [K12188]
VPS25 (128331698): vacuolar protein-sorting-associated protein 25 isoform X1 [K12189]
VPS36 (128340196): vacuolar protein-sorting-associated protein 36 isoform X1 [K12190]
CHMP2A (128331627): charged multivesicular body protein 2a [K12191]
CHMP2B (128351278): charged multivesicular body protein 2b isoform X1 [K12192]
CHMP4B (128323816): charged multivesicular body protein 4b [K12194]
CHMP4A (128330295): charged multivesicular body protein 4a [K12194]
CHMP6 (128346987): charged multivesicular body protein 6 [K12195]
VPS4B (128322962): vacuolar protein sorting-associated protein 4B isoform X1 [K12196]
VPS4A (128334199): vacuolar protein sorting-associated protein 4A [K12196]
CHMP1A (128334326): charged multivesicular body protein 1a [K12197]
CHMP1B (128335701): charged multivesicular body protein 1b [K12197]
CHMP5 (128331553): charged multivesicular body protein 5 [K12198]
VTA1 (128342589): vacuolar protein sorting-associated protein VTA1 homolog isoform X1 [K12199]
PDCD6IP (128329939): programmed cell death 6-interacting protein isoform X1 [K12200]
EHD2 (128332567): EH domain-containing protein 2 [K12469]
SH3KBP1 (128350178): SH3 domain-containing kinase-binding protein 1 isoform X1 [K12470]
EPN1 (128329467): epsin-1 isoform X1 [K12471]
EPN2 (128336645): epsin-2 [K12471]
EPN3 (128347296): epsin-3 isoform X1 [K12471]
EPS15 (128321958): epidermal growth factor receptor substrate 15 isoform X1 [K12472]
EPS15L1 (128347167): epidermal growth factor receptor substrate 15-like 1 isoform X1 [K12472]
LDLR (128345297): low-density lipoprotein receptor isoform X1 [K12473]
128325632: low density lipoprotein receptor adapter protein 1-like isoform X1 [K12474]
LDLRAP1 (128333318): low density lipoprotein receptor adapter protein 1 [K12474]
DAB2 (128346651): disabled homolog 2 isoform X1 [K12475]
EHD3 (128349826): EH domain-containing protein 3 [K12476]
EHD4 (128340807): EH domain-containing protein 4 isoform X1 [K12477]
EEA1 (128326327): early endosome antigen 1 isoform X1 [K12478]
VPS45 (128337711): vacuolar protein sorting-associated protein 45 [K12479]
RABEP1 (128335973): rab GTPase-binding effector protein 1 [K12480]
RBSN (128343396): rabenosyn-5 isoform X1 [K12481]
RUFY1 (128346961): RUN and FYVE domain-containing protein 1 isoform X1 [K12482]
RUFY2 (128351129): RUN and FYVE domain-containing protein 2 isoform X1 [K12482]
EHD1 (128336947): EH domain-containing protein 1 [K12483]
RAB11FIP2 (128351403): rab11 family-interacting protein 2 [K12484]
RAB11FIP3 (128336687): rab11 family-interacting protein 3 isoform X1 [K12485]
RAB11FIP4 (128342514): rab11 family-interacting protein 4 isoform X1 [K12485]
SMAP2 (128332901): stromal membrane-associated protein 2 [K12486]
SMAP1 (128340911): stromal membrane-associated protein 1 isoform X1 [K12486]
GIT2 (128338061): ARF GTPase-activating protein GIT2 isoform X1 [K12487]
ASAP1 (128322430): arf-GAP with SH3 domain, ANK repeat and PH domain-containing protein 1 isoform X1 [K12488]
128322440: arf-GAP with SH3 domain, ANK repeat and PH domain-containing protein 2-like [K12488]
ASAP3 (128333333): arf-GAP with SH3 domain, ANK repeat and PH domain-containing protein 3 [K12488]
ASAP2 (128340531): arf-GAP with SH3 domain, ANK repeat and PH domain-containing protein 2 isoform X1 [K12488]
ACAP1 (128330583): arf-GAP with coiled-coil, ANK repeat and PH domain-containing protein 1 isoform X1 [K12489]
ACAP3 (128338696): arf-GAP with coiled-coil, ANK repeat and PH domain-containing protein 3 [K12489]
ACAP2 (128349409): arf-GAP with coiled-coil, ANK repeat and PH domain-containing protein 2 isoform X1 [K12489]
ARAP3 (128324980): arf-GAP with Rho-GAP domain, ANK repeat and PH domain-containing protein 3 isoform X1 [K12490]
AGAP3 (128329349): arf-GAP with GTPase, ANK repeat and PH domain-containing protein 3 isoform X1 [K12491]
AGAP1 (128339374): arf-GAP with GTPase, ANK repeat and PH domain-containing protein 1 isoform X1 [K12491]
ARFGAP1 (128323304): ADP-ribosylation factor GTPase-activating protein 1 isoform X1 [K12492]
ARFGAP2 (128327512): ADP-ribosylation factor GTPase-activating protein 2 isoform X1 [K12493]
ARFGAP3 (128327984): ADP-ribosylation factor GTPase-activating protein 3 isoform X1 [K12493]
PSD2 (128324136): PH and SEC7 domain-containing protein 2 isoform X1 [K12494]
PSD3 (128342751): PH and SEC7 domain-containing protein 3 isoform X1 [K12494]
PSD (128352298): PH and SEC7 domain-containing protein 1 isoform X1 [K12494]
IQSEC3 (128327023): IQ motif and SEC7 domain-containing protein 3 isoform X1 [K12495]
IQSEC2 (128344199): IQ motif and SEC7 domain-containing protein 2 isoform X1 [K12495]
IQSEC1 (128347991): IQ motif and SEC7 domain-containing protein 1 isoform X1 [K12495]
128330137: amphiphysin-like [K12562]
BIN1 (128346083): myc box-dependent-interacting protein 1 isoform X1 [K12562]
CAV2 (128327887): caveolin-2 isoform X1 [K12958]
128347861: caveolin-2-like [K12958]
128345261: caveolin-3-like [K12959]
NEDD4L (128341813): E3 ubiquitin-protein ligase NEDD4-like isoform X1 [K13305; EC 2.3.2.26]
128350853: folate receptor gamma-like isoform X1 [K13649]
PIP5KL1 (128338802): phosphatidylinositol 4-phosphate 5-kinase-like protein 1 isoform X1 [K13712; EC 2.7.1.68]
CHMP7 (128333868): charged multivesicular body protein 7 isoform X1 [K15053]
128337180: actin-related protein 2-B-like [K17260]
ACTR2 (128339890): actin-related protein 2 isoform X1 [K17260]
AGAP2 (128342489): arf-GAP with GTPase, ANK repeat and PH domain-containing protein 2 isoform X1 [K17848]
SNX1 (128335105): sorting nexin-1 [K17917]
SNX2 (128346216): sorting nexin-2 [K17917]
SNX12 (128335319): sorting nexin-12 [K17918]
SNX3 (128344877): sorting nexin-3 [K17918]
SNX4 (128323717): sorting nexin-4 [K17919]
SNX5 (128323575): sorting nexin-5 isoform X1 [K17920]
SNX6 (128341082): sorting nexin-6 isoform X1 [K17920]
ARAP1 (128349670): arf-GAP with Rho-GAP domain, ANK repeat and PH domain-containing protein 1 isoform X1 [K18439]
ARAP2 (128327044): arf-GAP with Rho-GAP domain, ANK repeat and PH domain-containing protein 2 [K18440]
CYTH4 (128326141): cytohesin-4 isoform X1 [K18441]
CYTH2 (128329486): cytohesin-2 isoform X1 [K18441]
CYTH3 (128336404): cytohesin-3 [K18441]
CYTH1 (128345651): cytohesin-1 isoform X1 [K18441]
ARFGEF2 (128323503): brefeldin A-inhibited guanine nucleotide-exchange protein 2 isoform X1 [K18442]
ARFGEF1 (128324561): brefeldin A-inhibited guanine nucleotide-exchange protein 1 isoform X1 [K18442]
GBF1 (128349981): Golgi-specific brefeldin A-resistance guanine nucleotide exchange factor 1 isoform X1 [K18443]
WASHC1 (128327087): WASH complex subunit 1 isoform X1 [K18461]
128350452: WASH complex subunit 2A-like isoform X1 [K18462]
WASHC3 (128327747): WASH complex subunit 3 isoform X1 [K18463]
WASHC5 (128323061): WASH complex subunit 5 isoform X1 [K18464]
WASHC4 (128326833): WASH complex subunit 4 isoform X1 [K18465]
VPS26B (128333660): vacuolar protein sorting-associated protein 26B [K18466]
VPS26A (128349395): vacuolar protein sorting-associated protein 26A isoform X1 [K18466]
VPS29 (128337962): vacuolar protein sorting-associated protein 29 isoform X1 [K18467]
128338236: vacuolar protein sorting-associated protein 29-like [K18467]
VPS35 (128334520): vacuolar protein sorting-associated protein 35 [K18468]
ACTR3B (128330507): actin-related protein 3B isoform X1 [K18584]
ACTR3 (128339687): actin-related protein 3 [K18584]
PRKCZ (128338721): protein kinase C zeta type isoform X1 [K18952; EC 2.7.11.13]
SPART (128350158): spartin [K19366]
SPG21 (128334787): maspardin [K19367]
ZFYVE27 (128349675): protrudin [K19368]
WIPF2 (128329959): WAS/WASL-interacting protein family member 2 isoform X1 [K19475]
WIPF1 (128332570): WAS/WASL-interacting protein family member 1 [K19475]
IST1 (128334102): vacuolar protein sorting-associated protein IST1 [K19476]
SH3GLB2 (128338761): endophilin-B2 isoform X1 [K21269]
CBLC (128333041): E3 ubiquitin-protein ligase CBL-C [K22517; EC 2.3.2.27]
CBLB (128350878): E3 ubiquitin-protein ligase CBL-B isoform X1 [K22517; EC 2.3.2.27]
DNM2 (128343193): dynamin-2 isoform X1 [K23484; EC 3.6.5.5]
128344222: dynamin-2-like isoform X1 [K23484; EC 3.6.5.5]
128345446: dynamin-2-like isoform X1 [K23484; EC 3.6.5.5]
SMAD3 (128335215): mothers against decapentaplegic homolog 3 isoform X1 [K23605]
WASL (128327262): actin nucleation-promoting factor WASL isoform X1 [K23612]
CHMP4C (128322669): charged multivesicular body protein 4c [K24782]
